Menaquinone biosynthesis in Cysteiniphilum QT6929

Genome GCF_030035755.1 (Gammaproteobacteria); 5 of 12 orthologous groups present.

- MenH, 2-succinyl-6-hydroxy-2,4-cyclohexadiene-1-carboxylate synthase (COG0596; EC 4.2.99.20): NYP54_RS01705 (WP_283156887.1, 352 aa), NYP54_RS03470 (WP_283157182.1, 464 aa), NYP54_RS03705 (WP_283157215.1, 583 aa), NYP54_RS04505 (WP_283157346.1, 282 aa), NYP54_RS05865 (WP_283155744.1, 270 aa), NYP54_RS06665 (WP_283155852.1, 263 aa)
  5-enolpyruvoyl-6-hydroxy-2-succinyl-cyclohex-3-ene-1-carboxylate = (1R,6R)-6-hydroxy-2-succinyl-cyclohexa-2,4-diene-1-carboxylate + pyruvate
- MenE/FadK, O-succinylbenzoic acid-CoA ligase (COG0318; EC 6.2.1.26): NYP54_RS03295 (WP_283157156.1, 493 aa), NYP54_RS09235 (WP_117003002.1, 564 aa), NYP54_RS10325 (WP_283156435.1, 723 aa)
  2-succinylbenzoate + ATP + CoA = 2-succinylbenzoyl-CoA + AMP + diphosphate
- FadM, 1,4-dihydroxy-2-naphthoyl-CoA hydrolase (COG0824; EC 3.1.2.28): NYP54_RS06875 (WP_283155889.1, 141 aa), NYP54_RS09045 (WP_283156227.1, 152 aa)
  1,4-dihydroxy-2-naphthoyl-CoA + H2O = 1,4-dihydroxy-2-naphthoate + CoA + H(+)
- Add, 6-amino-6-deoxyfutalosine deaminase (COG1816; EC 3.5.4.40): NYP54_RS00265 (WP_283156648.1, 319 aa), NYP54_RS02905 (WP_283157091.1, 337 aa)
  6-amino-6-deoxyfutalosine + H2O + H(+) = futalosine + NH4(+)
- MtnN, Futalosine hydrolase (COG0775; EC 3.2.2.26): NYP54_RS02455 (WP_283157505.1, 229 aa)
  futalosine + H2O = dehypoxanthine futalosine + hypoxanthine
Not found in this genome: MenF (COG1169), MenD (COG1165), MenC (COG1441), MenB (COG0447), MenA (COG1575), MqnA (COG1427), MqnD (COG2107)
